Lipoprotein biosynthesis (signal peptide cleavage) in Luteimonas deserti

Class: Protein modification. Proteins placed by automatic annotation (unreviewed entries).

Other members. Genes: lspA (H0E82_14380, A0A7Z0QU82)
